Rossellomorea sp. y25
=====================

Carbohydrate-active enzymes of this genome, by CAZy family (locus or protein name [GenBank protein]).
Taxonomy ID: 3118174
Lineage: cellular organisms; Bacteria; Bacillati; Bacillota; Bacilli; Caryophanales; Bacillaceae; Rossellomorea; unclassified Rossellomorea
Glycoside Hydrolases (GH) in 38 proteins; GlycosylTransferases (GT) in 36 proteins; Carbohydrate Esterases (CE) in 7 proteins; Carbohydrate-Binding Modules (CBM) in 29 proteins

GH1
  V2W31_21595 [WWO81483.1]
  V2W31_02640 [WWO82207.1]
GH3
  V2W31_05840 (BglX) [WWO82812.1]
GH4
  V2W31_06230 [WWO82886.1]
  V2W31_20790 [WWO81356.1]
GH13
  V2W31_20550 (TreC) [WWO81309.1]
  V2W31_15555 [WWO80411.1]
  V2W31_08085 [WWO83221.1]
  V2W31_07120 [WWO83036.1]
GH16+CBM4+CBM4+CBM4
  V2W31_03140 (fragment) [WWO82304.1]
GH23
  V2W31_08315 [WWO83265.1]
GH30
  V2W31_02645 [WWO82208.1]
GH32
  V2W31_03380 [WWO83905.1]
  V2W31_05235 [WWO82698.1]
  V2W31_18780 [WWO80983.1]
GH38
  V2W31_21570 [WWO81478.1]
  V2W31_21580 [WWO81480.1]
  V2W31_21495 [WWO81464.1]
GH63
  V2W31_05195 [WWO82691.1]
GH68
  V2W31_03375 [WWO82350.1]
GH94
  V2W31_05845 [WWO82813.1]
GH125
  V2W31_21575 [WWO81479.1]
GH170
  V2W31_20910 [WWO81380.1]
  V2W31_06200 [WWO82880.1]
GH176
  V2W31_05775 [WWO82799.1]
GH193
  V2W31_05685 [WWO82781.1]
GHnc
  V2W31_11645 [WWO79680.1]
  V2W31_06320 [WWO82903.1]
  V2W31_12000 [WWO79747.1]
GHnc+GT4
  V2W31_15205 [WWO80349.1]
GT1
  V2W31_04520 [WWO82567.1]
GT2
  V2W31_11355 [WWO83845.1]
  V2W31_04250 [WWO82514.1]
  V2W31_20620 [WWO81323.1]
  V2W31_11345 [WWO83843.1]
  V2W31_19950 [WWO81195.1]
  V2W31_05795 [WWO82803.1]
  V2W31_12730 [WWO79882.1]
  V2W31_03230 [WWO82322.1]
  V2W31_13385 [WWO80007.1]
  V2W31_16685 [WWO80621.1]
  V2W31_14645 [WWO80249.1]
GT4
  V2W31_14320 [WWO80188.1]
  V2W31_21720 [WWO81508.1]
  V2W31_14010 (BshA) [WWO80131.1]
  V2W31_11240 [WWO83824.1]
  V2W31_15270 [WWO80361.1]
  V2W31_11225 [WWO83968.1]
  V2W31_20655 [WWO81330.1]
  V2W31_21685 [WWO81501.1]
GT5
  V2W31_18580 (GlgA) [WWO80968.1]
GT28
  V2W31_13710 [WWO80072.1]
  V2W31_13375 [WWO80005.1]
GT35
  V2W31_18575 [WWO80967.1]
GT51
  V2W31_22295 [WWO81621.1]
  V2W31_13935 [WWO80116.1]
  V2W31_18055 [WWO80872.1]
  V2W31_18985 [WWO81018.1]
GT119
  V2W31_09215 [WWO83437.1]
  V2W31_01200 [WWO81957.1]
  V2W31_09470 (SpovE) [WWO83487.1]
  V2W31_17435 [WWO80759.1]
  V2W31_17240 [WWO80722.1]
GTnc
  V2W31_20605 [WWO81320.1]
  V2W31_21695 [WWO81503.1]
CE4
  V2W31_10160 [WWO83618.1]
  V2W31_03225 (PdaA) [WWO82321.1]
  V2W31_20160 [WWO81234.1]
  V2W31_00940 (PdaB) [WWO81918.1]
CE9
  V2W31_21385 (NagA) [WWO81444.1]
  V2W31_18815 (NagA) [WWO80988.1]
CE14
  V2W31_14015 (Bshb1) [WWO80132.1]
CBM4
  V2W31_03145 (fragment) [WWO82305.1]
CBM32+GH85
  V2W31_21605 [WWO81485.1]
CBM34+GH13
  V2W31_08065 [WWO83217.1]
  V2W31_17840 [WWO80833.1]
CBM41+GH13+CBM41+CBM41+CBM48+GH13
  V2W31_21120 [WWO81392.1]
CBM48+GH13
  V2W31_18595 (GlgB) (fragment) [WWO80971.1]
CBM50
  V2W31_20520 [WWO81303.1]
  V2W31_08795 [WWO83358.1]
  V2W31_16050 (SafA) [WWO80501.1]
  V2W31_11980 [WWO79744.1]
  V2W31_16190 [WWO80528.1]
  V2W31_22890 [WWO81734.1]
  V2W31_15140 [WWO80338.1]
  V2W31_19685 [WWO81146.1]
  V2W31_11735 (SafA) [WWO79698.1]
  V2W31_01170 (SafA) [WWO81952.1]
  V2W31_16510 (SpoviD) [WWO80590.1]
  V2W31_10495 [WWO83682.1]
  V2W31_14330 [WWO80189.1]
CBM50+CBM50
  V2W31_14360 [WWO80195.1]
  V2W31_11975 [WWO79743.1]
CBM50+CBM50+CBM50
  V2W31_05970 [WWO82836.1]
CBM50+CBM50+CBM50+CBM50
  V2W31_21770 [WWO81518.1]
CBM50+CBM50+CBM50+GH18
  V2W31_07665 [WWO83141.1]
CBM50+CBM50+GH18
  V2W31_00125 [WWO81783.1]
CBM68+CBM48+GH13
  V2W31_18225 (PulA) [WWO80905.1]